Pathway: Lysine biosynthesis - Celeribacter ethanolicus
KEGG pathway ceh00300
Organism: Celeribacter ethanolicus (Prokaryotes > Bacteria > Alphaproteobacteria > Celeribacter)
Derived from the reference map by orthology, which does not show that the pathway is active here.
Class: Metabolism > Amino acid metabolism

Lysine biosynthesis, succinyl-DAP pathway, aspartate => lysine (module M00016, complete in this genome)
1. L-Aspartate => 4-Phospho-L-aspartate. ATP + L-Aspartate <=> ADP + 4-Phospho-L-aspartate (R00480, EC 2.7.2.4). Catalysed by aspartate kinase: CEW89_17775.
2. 4-Phospho-L-aspartate => L-Aspartate 4-semialdehyde. L-Aspartate 4-semialdehyde + Orthophosphate + NADP+ <=> 4-Phospho-L-aspartate + NADPH + H+ (R02291, EC 1.2.1.11). Catalysed by aspartate-semialdehyde dehydrogenase: CEW89_14290.
3. L-Aspartate 4-semialdehyde => (2S,4S)-4-Hydroxy-2,3,4,5-tetrahydrodipicolinate. L-Aspartate 4-semialdehyde + Pyruvate <=> (2S,4S)-4-Hydroxy-2,3,4,5-tetrahydrodipicolinate + H2O (R10147, EC 4.3.3.7). Catalysed by 4-hydroxy-tetrahydrodipicolinate synthase: CEW89_14560.
4. (2S,4S)-4-Hydroxy-2,3,4,5-tetrahydrodipicolinate => 2,3,4,5-Tetrahydrodipicolinate. 2,3,4,5-Tetrahydrodipicolinate + NAD+ + H2O <=> (2S,4S)-4-Hydroxy-2,3,4,5-tetrahydrodipicolinate + NADH + H+ (R04198, EC 1.17.1.8). Catalysed by 4-hydroxy-tetrahydrodipicolinate reductase: CEW89_11740. Alternatively: 2,3,4,5-Tetrahydrodipicolinate + NADP+ + H2O <=> (2S,4S)-4-Hydroxy-2,3,4,5-tetrahydrodipicolinate + NADPH + H+ (R04199, EC 1.17.1.8). Catalysed by 4-hydroxy-tetrahydrodipicolinate reductase: CEW89_11740.
5. 2,3,4,5-Tetrahydrodipicolinate => N-Succinyl-2-L-amino-6-oxoheptanedioate. Succinyl-CoA + 2,3,4,5-Tetrahydrodipicolinate + H2O <=> CoA + N-Succinyl-2-L-amino-6-oxoheptanedioate (R04365, EC 2.3.1.117). Catalysed by 2,3,4,5-tetrahydropyridine-2,6-dicarboxylate N-succinyltransferase: dapD (CEW89_13580).
6. N-Succinyl-2-L-amino-6-oxoheptanedioate <=> N-Succinyl-LL-2,6-diaminoheptanedioate. N-Succinyl-LL-2,6-diaminoheptanedioate + 2-Oxoglutarate <=> N-Succinyl-2-L-amino-6-oxoheptanedioate + L-Glutamate (R04475, EC 2.6.1.17). Catalysed by acetylornithine/N-succinyldiaminopimelate aminotransferase: CEW89_18285.
7. N-Succinyl-LL-2,6-diaminoheptanedioate => LL-2,6-Diaminoheptanedioate. N-Succinyl-LL-2,6-diaminoheptanedioate + H2O <=> Succinate + LL-2,6-Diaminoheptanedioate (R02734, EC 3.5.1.18). Catalysed by succinyl-diaminopimelate desuccinylase: CEW89_13615.
8. LL-2,6-Diaminoheptanedioate <=> meso-2,6-Diaminoheptanedioate (R02735, EC 5.1.1.7). Catalysed by diaminopimelate epimerase: CEW89_12385.
9. meso-2,6-Diaminoheptanedioate => L-Lysine. meso-2,6-Diaminoheptanedioate <=> L-Lysine + CO2 (R00451, EC 4.1.1.20). Catalysed by diaminopimelate decarboxylase: lysA (CEW89_10965).

Further reactions
- meso-2,6-Diaminoheptanedioate => UDP-N-acetylmuramoyl-L-alanyl-gamma-D-glutamyl-meso-2,6-diaminopimelate. ATP + UDP-N-acetylmuramoyl-L-alanyl-D-glutamate + meso-2,6-Diaminoheptanedioate <=> ADP + Orthophosphate + UDP-N-acetylmuramoyl-L-alanyl-gamma-D-glutamyl-meso-2,6-diaminopimelate (R02788, EC 6.3.2.13). Catalysed by UDP-N-acetylmuramoyl-L-alanyl-D-glutamate--2,6-diaminopimelate ligase: CEW89_00045.
- UDP-N-acetylmuramoyl-L-alanyl-gamma-D-glutamyl-meso-2,6-diaminopimelate => UDP-N-acetylmuramoyl-L-alanyl-D-glutamyl-6-carboxy-L-lysyl-D-alanyl-D-alanine. ATP + UDP-N-acetylmuramoyl-L-alanyl-gamma-D-glutamyl-meso-2,6-diaminopimelate + D-Alanyl-D-alanine <=> ADP + Orthophosphate + UDP-N-acetylmuramoyl-L-alanyl-D-glutamyl-6-carboxy-L-lysyl-D-alanyl-D-alanine (R04617, EC 6.3.2.10). Catalysed by UDP-N-acetylmuramoyl-tripeptide--D-alanyl-D-alanine ligase: CEW89_00050.
- L-Homoserine <=> L-Aspartate 4-semialdehyde. L-Homoserine + NAD+ <=> L-Aspartate 4-semialdehyde + NADH + H+ (R01773, EC 1.1.1.3). Catalysed by homoserine dehydrogenase: CEW89_19430.
- L-Homoserine <=> L-Aspartate 4-semialdehyde. L-Homoserine + NADP+ <=> L-Aspartate 4-semialdehyde + NADPH + H+ (R01775, EC 1.1.1.3). Catalysed by homoserine dehydrogenase: CEW89_19430.

Modules complete in this genome
- Lysine biosynthesis, succinyl-DAP pathway, aspartate => lysine (M00016)
